Peptidoglycan recycling in Nitrococcus mobilis Nb-231

Class: Cell wall biogenesis. Proteins placed by automatic annotation (unreviewed entries).

Member: anhydro-N-acetylmuramic acid kinase (EC 2.7.1.170). Genes: anmK (NB231_08768, A4BVU3)
  1,6-anhydro-N-acetyl-beta-muramate + ATP + H2O = N-acetyl-D-muramate 6-phosphate + ADP + H(+) [RHEA:24952]
Member: UDP-N-acetylmuramate L-alanyl-gamma-D-glutamyl-meso-2,6-diaminoheptanedioate ligase (EC 6.3.2.45). Genes: mpl (NB231_13506, A4BSF4)
  UDP-N-acetyl-alpha-D-muramate + L-alanyl-gamma-D-glutamyl-meso-2,6-diaminopimelate + ATP = UDP-N-acetyl-alpha-D-muramoyl-L-alanyl-gamma-D-glutamyl-meso-2,6-diaminopimelate + ADP + phosphate + H(+) [RHEA:29563]
Other members. Genes: nagZ (NB231_07352, A4BUN0)
